2838238.5 (emmamglass/PATHGENN): Glutathione metabolism
Organism: Leptospira sp. mild_001
9 reactions and 13 genes.
The model file names no subsystems; reactions are grouped by the subsystem or pathway that their identifiers have in BiGG, VMH, KEGG or MetaCyc, so a group may be only a fragment of its pathway.
Gene identifiers with a prefix, such as lil:LA_4171, appear to be sequence matches in KEGG and can belong to other species.

reaction | equation | compartment | EC | gene rule | PMID
Isocitrate Dehydrogenase (Nadp+) | NADP + Isocitrate → NADPH + CO2 + 2-Oxoglutarate | cytosol | 1.1.1.42 | lil:LA_4171 or lil:LA_4067 | -
(5-Glutamyl)-peptide:amino-acid 5-glutamyltransferase | R-S-Glutathione + H2O ⇌ R-S-Cysteinylglycine + L-Glutamate | cytosol | 2.3.2.2 | hpaz:K756_11830 or lic:LIC_11813 | -
Gamma-Glutamylcysteine Synthetase | ATP + L-Glutamate + L-Cysteine → gamma-Glutamylcysteine + ADP + Phosphate + H+ | cytosol | 6.3.2.2 | lil:LA_2106 or hcv:FTV88_0636 | -
Glutathione Gamma-Glutamylaminopeptidase | H2O + GSH ⇌ L-Glutamate + Cys-Gly | cytosol | 2.3.2.2, 3.4.19.13 | hpaz:K756_11830 or lic:LIC_11813 | -
L-cysteinylglycine dipeptidase | Cys-Gly + H2O ⇌ Glycine + L-Cysteine | cytosol | 3.4.11.1, 3.4.11.2, 3.4.11.23 | lic:LIC_12591 or lic:LIC_10733 or tav:G4V39_07670 | -
Cytosol Aminopeptidase | R-S-Cysteinylglycine + H2O ⇌ R-S-Alanine + Glycine | cytosol | 3.4.11.1, 3.4.11.2, 3.4.11.23 | lic:LIC_12591 or lic:LIC_10733 or tav:G4V39_07670 | -
Glutathione:L-Amino-Acid 5-Glutamyltransferase | GSH + L-Amino acid ⇌ (5-L-Glutamyl)-L-amino acid + Cys-Gly | cytosol | 2.3.2.2 | hpaz:K756_11830 or lic:LIC_11813 | -
S-adenosylmethioninamine:cadaverine 3-aminopropyltransferase | Cadaverine + S-Adenosylmethioninamine ⇌ Aminopropylcadaverine + H+ + 5-Methylthioadenosine | cytosol | 2.5.1.16 | lis:LIL_10439 or lil:LB_311 | -
GLUTATHIONE PEROXIDASE 6 | H2O2 + 2 GSH → 2 H2O + Oxidized glutathione | cytosol | 1.11.1.9 | lis:LIL_13546 or lis:LIL_10968 | -